Valine, leucine and isoleucine biosynthesis in Paraburkholderia fungorum
Subsystem of Paraburkholderia_fungorum_MAG_03__testmultiplegenomes_RAST_fbamodel_SEED_model (TheMEMOLab/SalmonMicrobialGenomeAtlas_SMGA), a genome-scale metabolic model of Paraburkholderia fungorum. It holds 11 reactions and 13 genes.
The model file names no subsystems; reactions are grouped by the subsystem or pathway that their identifiers have in BiGG, VMH, KEGG or MetaCyc, so a group may be only a fragment of its pathway.

reaction | equation | compartment | EC | gene rule | PMID
rxn03435_c0: 2 3 Dihydroxy 3 methylpentanoate NADP plus oxidoreductase isomerizing | NADP + 2,3-Dihydroxy-3-methylvalerate ⇌ NADPH + H+ + (R)-3-Hydroxy-3-methyl-2-oxopentanoate | cytosol_0 | 1.1.1.86 | Paraburkholderia_fungorum_MAG_03__testmultiplegenomes.RAST.CDS.2063 | -
rxn00904_c0: L-Valine:pyruvate aminotransferase | Pyruvate + L-Valine ⇌ L-Alanine + 3-Methyl-2-oxobutanoate | cytosol_0 | 2.6.1.66 | Paraburkholderia_fungorum_MAG_03__testmultiplegenomes.RAST.CDS.6321 | -
rxn00902_c0: acetyl CoA 3 methyl 2 oxobutanoate C acetyltransferase thioester hydrolysing carboxymethyl forming | H2O + Acetyl-CoA + 3-Methyl-2-oxobutanoate → CoA + H+ + 2-Isopropylmalate | cytosol_0 | 2.3.3.13, 4.1.3.12 | Paraburkholderia_fungorum_MAG_03__testmultiplegenomes.RAST.CDS.1990 or Paraburkholderia_fungorum_MAG_03__testmultiplegenomes.RAST.CDS.4934 or Paraburkholderia_fungorum_MAG_03__testmultiplegenomes.RAST.CDS.2060 | -
rxn02789_c0: 2-Isopropylmalate hydro-lyase | 2-Isopropylmalate ⇌ H2O + 2-Isopropylmaleate | cytosol_0 | 4.2.1.33 | Paraburkholderia_fungorum_MAG_03__testmultiplegenomes.RAST.CDS.6434 or (Paraburkholderia_fungorum_MAG_03__testmultiplegenomes.RAST.CDS.6434 and (Paraburkholderia_fungorum_MAG_03__testmultiplegenomes.RAST.CDS.6432 or Paraburkholderia_fungorum_MAG_03__testmultiplegenomes.RAST.CDS.4844)) or (Paraburkholderia_fungorum_MAG_03__testmultiplegenomes.RAST.CDS.4844 or Paraburkholderia_fungorum_MAG_03__testmultiplegenomes.RAST.CDS.6432) | -
rxn02811_c0: 3-Isopropylmalate hydro-lyase | 3-Isopropylmalate ⇌ H2O + 2-Isopropylmaleate | cytosol_0 | 4.2.1.33 | Paraburkholderia_fungorum_MAG_03__testmultiplegenomes.RAST.CDS.6434 or ((Paraburkholderia_fungorum_MAG_03__testmultiplegenomes.RAST.CDS.4844 or Paraburkholderia_fungorum_MAG_03__testmultiplegenomes.RAST.CDS.6432) and Paraburkholderia_fungorum_MAG_03__testmultiplegenomes.RAST.CDS.6434) or (Paraburkholderia_fungorum_MAG_03__testmultiplegenomes.RAST.CDS.6432 or Paraburkholderia_fungorum_MAG_03__testmultiplegenomes.RAST.CDS.4844) | -
rxn03062_c0: 3-Isopropylmalate:NAD+ oxidoreductase | NAD + 3-Isopropylmalate ⇌ NADH + H+ + 2-isopropyl-3-oxosuccinate | cytosol_0 | 1.1.1.85 | Paraburkholderia_fungorum_MAG_03__testmultiplegenomes.RAST.CDS.6435 | -
rxn01208_c0: 2-Oxo-4-methyl-3-carboxypentanoate decarboxylation | H+ + 2-isopropyl-3-oxosuccinate → CO2 + 4MOP | cytosol_0 | - | unknown gene | -
rxn03437_c0: 2 3 Dihydroxy 3 methylpentanoate hydro lyase | 2,3-Dihydroxy-3-methylvalerate → H2O + 3MOP | cytosol_0 | 4.2.1.9 | Paraburkholderia_fungorum_MAG_03__testmultiplegenomes.RAST.CDS.2085 or Paraburkholderia_fungorum_MAG_03__testmultiplegenomes.RAST.CDS.6339 | -
rxn00735_c0: 2R 3S 3 methylmalate NAD plus oxidoreductase | NADH + CO2 + 2-Oxobutyrate ⇌ NAD + D-erythro-3-Methylmalate | cytosol_0 | 1.1.1.85 | Paraburkholderia_fungorum_MAG_03__testmultiplegenomes.RAST.CDS.6435 | -
rxn03068_c0: 2 3 Dihydroxy 3 methylbutanoate NADP plus oxidoreductase isomerizing | NADP + 2,3-Dihydroxy-isovalerate ⇌ NADPH + H+ + 2-Oxo-3-hydroxyisovalerate | cytosol_0 | 1.1.1.86 | Paraburkholderia_fungorum_MAG_03__testmultiplegenomes.RAST.CDS.2063 | -
rxn08043_c0: pyruvate 2 oxobutanoate acetaldehydetransferase decarboxylating | Pyruvate + H+ + 2-Oxobutyrate → CO2 + 2-Aceto-2-hydroxybutanoate | cytosol_0 | 2.2.1.6 | Paraburkholderia_fungorum_MAG_03__testmultiplegenomes.RAST.CDS.2065 or Paraburkholderia_fungorum_MAG_03__testmultiplegenomes.RAST.CDS.2064 | -

Genes: Paraburkholderia_fungorum_MAG_03__testmultiplegenomes.RAST.CDS.1990, Paraburkholderia_fungorum_MAG_03__testmultiplegenomes.RAST.CDS.4934, Paraburkholderia_fungorum_MAG_03__testmultiplegenomes.RAST.CDS.2060, Paraburkholderia_fungorum_MAG_03__testmultiplegenomes.RAST.CDS.2063, Paraburkholderia_fungorum_MAG_03__testmultiplegenomes.RAST.CDS.6321, Paraburkholderia_fungorum_MAG_03__testmultiplegenomes.RAST.CDS.6434, Paraburkholderia_fungorum_MAG_03__testmultiplegenomes.RAST.CDS.4844, Paraburkholderia_fungorum_MAG_03__testmultiplegenomes.RAST.CDS.6432, Paraburkholderia_fungorum_MAG_03__testmultiplegenomes.RAST.CDS.6435, Paraburkholderia_fungorum_MAG_03__testmultiplegenomes.RAST.CDS.2085, Paraburkholderia_fungorum_MAG_03__testmultiplegenomes.RAST.CDS.6339, Paraburkholderia_fungorum_MAG_03__testmultiplegenomes.RAST.CDS.2065, Paraburkholderia_fungorum_MAG_03__testmultiplegenomes.RAST.CDS.2064